Pathway: Non-homologous end-joining - Drosophila serrata
KEGG pathway dsr03450
Organism: Drosophila serrata (Eukaryotes > Animals > Insects > Diptera)
Projected from a reference pathway through KEGG orthologs, so not all of it need apply to this organism.
Class: Genetic Information Processing > Replication and repair

Nonhomologous end joining (NHEJ) eliminates DNA double-strand breaks (DSBs) by direct ligation. NHEJ involves binding of the KU heterodimer to double-stranded DNA ends, recruitment of DNA-PKcs (MRX complex in yeast), processing of ends, and recruitment of the DNA ligase IV (LIG4)-XRCC4 complex, which brings about ligation. A recent study shows that bacteria accomplish NHEJ using just two proteins (Ku and DNA ligase), whereas eukaryotes require many factors. NHEJ repairs DSBs at all stages of the cell cycle, bringing about the ligation of two DNA DSBs without the need for sequence homology, and so is error-prone.

Genes
- Irbp (110191027): ATP-dependent DNA helicase 2 subunit 1 [K10884]
- Ku80 (110185748): uncharacterized protein LOC110185748 [K10885]
- DNAlig4 (110179731): DNA ligase 4 [K10777; EC 6.5.1.1]
- rad50 (110176927): DNA repair protein RAD50 [K10866; EC 3.6.-.-]
- mre11 (110183161): LOW QUALITY PROTEIN: double-strand break repair protein MRE11 [K10865]
- Fen1 (110178805): LOW QUALITY PROTEIN: flap endonuclease 1 [K04799; EC 3.1.-.-]
